A KEGG organism pathway
Organism: Sagittula stellata (Prokaryotes > Bacteria > Alphaproteobacteria > Sagittula)
Genes are placed on KEGG's reference pathway by orthology. The organism may not use every step.
Only part of this genome's gene assignments is listed here.

## Reactions
Sulfate <=> Adenylyl sulfate. ATP + Sulfate <=> Diphosphate + Adenylyl sulfate (R00529, EC 2.7.7.4). Catalysed by sulfate adenylyltransferase: ABFK29_20400.
3-(Methylthio)propanoyl-CoA => 3-(Methylthio)acryloyl-CoA. 3-(Methylthio)propanoyl-CoA + Acceptor <=> 3-(Methylthio)acryloyl-CoA + Reduced acceptor (R11130, EC 1.3.99.41). Catalysed by 3-(methylsulfanyl)propanoyl-CoA dehydrogenase: ABFK29_16135.
L-Serine => O-Acetyl-L-serine. L-Serine + Acetyl-CoA <=> O-Acetyl-L-serine + CoA (R00586, EC 2.3.1.30). Catalysed by serine O-acetyltransferase: cysE (ABFK29_14070).
Thiosulfate => Sulfate. Thiosulfate + 5 H2O + 8 Ferricytochrome c <=> 2 Sulfate + 8 Ferrocytochrome c + 10 H+ (R10151). Catalysed by L-cysteine S-thiosulfotransferase: soxA (ABFK29_16730); L-cysteine S-thiosulfotransferase: soxX (ABFK29_16745); sulfane dehydrogenase subunit SoxC: soxC (ABFK29_16720); sulfur-oxidizing protein SoxZ: soxZ (ABFK29_16735).
3'-Phosphoadenylyl sulfate => Adenylyl sulfate. 3'-Phosphoadenylyl sulfate + H2O <=> Adenylyl sulfate + Orthophosphate (R00508, EC 3.1.3.7). Catalysed by 3'(2'), 5'-bisphosphate nucleotidase: cysQ (ABFK29_02865).
Dimethyl sulfide => Dimethyl sulfoxide. Dimethyl sulfide + 2 Ferricytochrome c2 + H2O <=> Dimethyl sulfoxide + 2 Ferrocytochrome c2 + 2 H+ (R09500, EC 1.8.2.4). Catalysed by dimethylsulfide dehydrogenase subunit alpha: ABFK29_18705.
Thiosulfate => Sulfite. Thiosulfate + Cyanide ion <=> Sulfite + Thiocyanate (R01931, EC 2.8.1.1). Catalysed by thiosulfate/3-mercaptopyruvate sulfurtransferase: sseA (ABFK29_19760).
L-Homoserine => O-Succinyl-L-homoserine. Succinyl-CoA + L-Homoserine <=> CoA + O-Succinyl-L-homoserine (R01777, EC 2.3.1.46). Catalysed by homoserine O-acetyltransferase/O-succinyltransferase: ABFK29_23170; homoserine O-succinyltransferase/O-acetyltransferase: metA (ABFK29_10580).
Alkanesulfonate => Sulfite. Alkanesulfonate + Reduced FMN + Oxygen <=> Aldehyde + FMN + Sulfite + H2O (R07210, EC 1.14.14.5). Catalysed by FMN reductase: ssuE (ABFK29_23495).
Methanesulfonic acid => Sulfite. Methanesulfonic acid + Reduced FMN + Oxygen <=> FMN + Sulfite + H2O + Formaldehyde (R10206, EC 1.14.14.34, 1.14.14.5). Catalysed by FMN reductase: ssuE.

This pathway is Sulfur metabolism - Sagittula stellata.
KEGG pathway sstl00920
Class: Metabolism > Energy metabolism

Sulfur is an essential element for life and the metabolism of organic sulfur compounds plays an important role in the global sulfur cycle. Sulfur occurs in various oxidation states ranging from +6 in sulfate to -2 in sulfide (H2S). Sulfate reduction can occur in both an energy consuming assimilatory pathway and an energy producing dissimilatory pathway. The assimilatory pathway, which is found in a wide range of organisms, produces reduced sulfur compounds for the biosynthesis of S-containing amino acids and does not lead to direct excretion of sulfide. In the dissimilatory pathway, which is restricted to obligatory anaerobic bacterial and archaeal lineages, sulfate (or sulfur) is the terminal electron acceptor of the respiratory chain producing large quantities of inorganic sulfide. Both pathways start from the activation of sulfate by reaction with ATP to form adenylyl sulfate (APS). In the assimilatory pathway APS is converted to 3'-phosphoadenylyl sulfate (PAPS) and then reduced to sulfite, and sulfite is further reduced to sulfide by the assimilatory sulfite reductase. In the dissimilatory pathway APS is directly reduced to sulfite, and sulfite is further reduced to sulfide by the dissimilatory sulfite reductase. The capacity for oxidation of sulfur is quite widespread among bacteria and archaea, comprising phototrophs and chemolithoautotrophs. The SOX (sulfur-oxidation) system is a well-known sulfur oxidation pathway and is found in both photosynthetic and non-photosynthetic sulfur-oxidizing bacteria. Green sulfur bacteria and purple sulfur bacteria carry out anoxygenic photosynthesis with reduced sulfur compounds such as sulfide and elemental sulfur, as well as thiosulfate (in some species with the SOX system), as the electron donor for photoautotrophic growth. In some chemolithoautotrophic sulfur oxidizers (such as Thiobacillus denitrificans), it has been suggested that dissimilatory sulfur reduction enzymes operate in the reverse direction, forming a sulfur oxidation pathway from sulfite to APS and then to sulfate.

## Modules complete in this genome
Cysteine biosynthesis, serine => cysteine (M00021)
Sulfur oxidation, SOX system, thiosulfate => sulfate (M00595)
